Fe-Mo cofactor biosynthesis in Spirosoma sordidisoli

Class: Cofactor biosynthesis. Proteins placed by automatic annotation (unreviewed entries).

Other members. Genes: EQG79_26575 (A0A4Q2UDM8)
